Organism: Cucumis sativus L.
Source: MapMan bin assignment (PLAZA 5.0)

Genes assigned to this bin (2):
- CsaV3_4G036430
- CsaV3_2G003240

MapMan bin: RNA biosynthesis > RNA polymerase II-dependent transcription > transcription co-activation > SAGA complex > DUB histone deubiquitinating module > component UBP22
Identifier: 15.3.4.3.2.2
Parent bin: RNA biosynthesis > RNA polymerase II-dependent transcription > transcription co-activation > SAGA complex > DUB histone deubiquitinating module
